One subsystem of 9785 (GEMsforTrophicLevels), a genome-scale metabolic model of Loxodonta africana: 4114 reactions and 590 genes (part 7 of 19).

- homoserine [cytosol] + tyrosine [extracellular] <-> homoserine [extracellular] + tyrosine [cytosol]. HMR_5548, encoded by SLC7A5. PMID 14770309, 14770310.
- homoserine [cytosol] + proline [extracellular] <-> homoserine [extracellular] + proline [cytosol]. HMR_5566, encoded by SLC7A5. PMID 14770309, 14770310.
- homoserine [cytosol] + valine [extracellular] <-> homoserine [extracellular] + valine [cytosol]. HMR_5573, encoded by SLC7A5. PMID 14770309, 14770310.
- homoserine [cytosol] + threonine [extracellular] <-> homoserine [extracellular] + threonine [cytosol]. HMR_5575, encoded by SLC7A5. PMID 14770309, 14770310.
- homoserine [cytosol] + isoleucine [extracellular] <-> homoserine [extracellular] + isoleucine [cytosol]. HMR_5577, encoded by SLC7A5. PMID 14770309, 14770310.
- homoserine [extracellular] + Na+ [extracellular] + serine [cytosol] -> homoserine [cytosol] + Na+ [cytosol] + serine [extracellular]. HMR_5800, encoded by SLC7A6. PMID 14770309, 14770310.
- homoserine [cytosol] + Na+ [extracellular] + serine [extracellular] -> homoserine [extracellular] + Na+ [cytosol] + serine [cytosol]. HMR_5645, encoded by SLC7A6 or SLC7A5. PMID 14770309, 14770310.
- homoserine [extracellular] + methionine [cytosol] + Na+ [extracellular] -> homoserine [cytosol] + methionine [extracellular] + Na+ [cytosol]. HMR_5801, encoded by SLC7A6. PMID 14770309, 14770310.
- homoserine [cytosol] + methionine [extracellular] + Na+ [extracellular] -> homoserine [extracellular] + methionine [cytosol] + Na+ [cytosol]. HMR_5660, encoded by SLC7A6 or SLC7A5. PMID 14770309, 14770310.
- homoserine [extracellular] + Na+ [extracellular] + tryptophan [cytosol] -> homoserine [cytosol] + Na+ [cytosol] + tryptophan [extracellular]. HMR_5802, encoded by SLC7A6. PMID 14770309, 14770310.
- homoserine [cytosol] + Na+ [extracellular] + tryptophan [extracellular] -> homoserine [extracellular] + Na+ [cytosol] + tryptophan [cytosol]. HMR_5675, encoded by SLC7A6 or SLC7A5. PMID 14770309, 14770310.
- homoserine [extracellular] + Na+ [extracellular] + phenylalanine [cytosol] -> homoserine [cytosol] + Na+ [cytosol] + phenylalanine [extracellular]. HMR_5803, encoded by SLC7A6. PMID 14770309, 14770310.
- homoserine [cytosol] + Na+ [extracellular] + phenylalanine [extracellular] -> homoserine [extracellular] + Na+ [cytosol] + phenylalanine [cytosol]. HMR_5690, encoded by SLC7A6. PMID 14770309, 14770310.
- homoserine [extracellular] + Na+ [extracellular] + tyrosine [cytosol] -> homoserine [cytosol] + Na+ [cytosol] + tyrosine [extracellular]. HMR_5804, encoded by SLC7A6. PMID 14770309, 14770310.
- homoserine [cytosol] + Na+ [extracellular] + tyrosine [extracellular] -> homoserine [extracellular] + Na+ [cytosol] + tyrosine [cytosol]. HMR_5705, encoded by SLC7A6. PMID 14770309, 14770310.
- homoserine [extracellular] + leucine [cytosol] + Na+ [extracellular] -> homoserine [cytosol] + leucine [extracellular] + Na+ [cytosol]. HMR_5806, encoded by SLC7A6. PMID 14770309, 14770310.
- homoserine [cytosol] + leucine [extracellular] + Na+ [extracellular] -> homoserine [extracellular] + leucine [cytosol] + Na+ [cytosol]. HMR_5735, encoded by SLC7A6. PMID 14770309, 14770310.
- homoserine [extracellular] + Na+ [extracellular] + proline [cytosol] -> homoserine [cytosol] + Na+ [cytosol] + proline [extracellular]. HMR_5807, encoded by SLC7A6. PMID 14770309, 14770310.
- homoserine [cytosol] + Na+ [extracellular] + proline [extracellular] -> homoserine [extracellular] + Na+ [cytosol] + proline [cytosol]. HMR_5750, encoded by SLC7A6. PMID 14770309, 14770310.
- homoserine [extracellular] + Na+ [extracellular] + valine [cytosol] -> homoserine [cytosol] + Na+ [cytosol] + valine [extracellular]. HMR_5809, encoded by SLC7A6. PMID 14770309, 14770310.
- homoserine [cytosol] + Na+ [extracellular] + valine [extracellular] -> homoserine [extracellular] + Na+ [cytosol] + valine [cytosol]. HMR_5780, encoded by SLC7A6. PMID 14770309, 14770310.
- homoserine [extracellular] + Na+ [extracellular] + threonine [cytosol] -> homoserine [cytosol] + Na+ [cytosol] + threonine [extracellular]. HMR_5810, encoded by SLC7A6. PMID 14770309, 14770310.
- homoserine [cytosol] + Na+ [extracellular] + threonine [extracellular] -> homoserine [extracellular] + Na+ [cytosol] + threonine [cytosol]. HMR_5795, encoded by SLC7A6. PMID 14770309, 14770310.
- homoserine [extracellular] + isoleucine [cytosol] + Na+ [extracellular] -> homoserine [cytosol] + isoleucine [extracellular] + Na+ [cytosol]. HMR_5811, encoded by SLC7A6. PMID 14770309, 14770310.
- homoserine [cytosol] + isoleucine [extracellular] + Na+ [extracellular] -> homoserine [extracellular] + isoleucine [cytosol] + Na+ [cytosol]. HMR_5826, encoded by SLC7A6. PMID 14770309, 14770310.
- homoserine [extracellular] + lysine [cytosol] + Na+ [extracellular] -> homoserine [cytosol] + lysine [extracellular] + Na+ [cytosol]. HMR_5897, encoded by SLC7A6. PMID 14770309, 14770310.
- homoserine [cytosol] + lysine [extracellular] -> homoserine [extracellular] + lysine [cytosol]. HMR_5921, encoded by SLC7A6 and SLC7A9 and SLC3A1. PMID 14770309, 14770310.
- homoserine [extracellular] + Na+ [extracellular] + ornithine [cytosol] -> homoserine [cytosol] + Na+ [cytosol] + ornithine [extracellular]. HMR_5899, encoded by SLC7A6. PMID 14770309, 14770310.
- homoserine [cytosol] + ornithine [extracellular] -> homoserine [extracellular] + ornithine [cytosol]. HMR_5953, encoded by SLC7A6 and SLC7A9 and SLC3A1. PMID 14770309, 14770310.
- histidine [cytosol] + homoserine [extracellular] + Na+ [extracellular] -> histidine [extracellular] + homoserine [cytosol] + Na+ [cytosol]. HMR_5900, encoded by SLC7A6. PMID 14770309, 14770310.
- histidine [extracellular] + serine [cytosol] -> histidine [cytosol] + serine [extracellular]. HMR_5958, encoded by SLC7A6 and SLC7A9 and SLC3A1. PMID 14770309, 14770310.
- histidine [cytosol] + Na+ [extracellular] + serine [extracellular] -> histidine [extracellular] + Na+ [cytosol] + serine [cytosol]. HMR_5845, encoded by SLC7A6. PMID 14770309, 14770310.
- histidine [extracellular] + methionine [cytosol] -> histidine [cytosol] + methionine [extracellular]. HMR_5959, encoded by SLC7A6 and SLC7A9 and SLC3A1. PMID 14770309, 14770310.
- histidine [cytosol] + methionine [extracellular] + Na+ [extracellular] -> histidine [extracellular] + methionine [cytosol] + Na+ [cytosol]. HMR_5850, encoded by SLC7A6. PMID 14770309, 14770310.
- histidine [extracellular] + tryptophan [cytosol] -> histidine [cytosol] + tryptophan [extracellular]. HMR_5960, encoded by SLC7A6 and SLC7A9 and SLC3A1. PMID 14770309, 14770310.
- histidine [cytosol] + Na+ [extracellular] + tryptophan [extracellular] -> histidine [extracellular] + Na+ [cytosol] + tryptophan [cytosol]. HMR_5855, encoded by SLC7A6. PMID 14770309, 14770310.
- histidine [extracellular] + phenylalanine [cytosol] -> histidine [cytosol] + phenylalanine [extracellular]. HMR_5961, encoded by SLC7A6 and SLC7A9 and SLC3A1. PMID 14770309, 14770310.
- histidine [cytosol] + Na+ [extracellular] + phenylalanine [extracellular] -> histidine [extracellular] + Na+ [cytosol] + phenylalanine [cytosol]. HMR_5860, encoded by SLC7A6. PMID 14770309, 14770310.
- histidine [extracellular] + tyrosine [cytosol] -> histidine [cytosol] + tyrosine [extracellular]. HMR_5962, encoded by SLC7A6 and SLC7A9 and SLC3A1. PMID 14770309, 14770310.
- histidine [cytosol] + Na+ [extracellular] + tyrosine [extracellular] -> histidine [extracellular] + Na+ [cytosol] + tyrosine [cytosol]. HMR_5865, encoded by SLC7A6. PMID 14770309, 14770310.
- histidine [extracellular] + leucine [cytosol] -> histidine [cytosol] + leucine [extracellular]. HMR_5964, encoded by SLC7A6 and SLC7A9 and SLC3A1. PMID 14770309, 14770310.
- histidine [cytosol] + leucine [extracellular] + Na+ [extracellular] -> histidine [extracellular] + leucine [cytosol] + Na+ [cytosol]. HMR_5875, encoded by SLC7A6. PMID 14770309, 14770310.
- histidine [extracellular] + proline [cytosol] -> histidine [cytosol] + proline [extracellular]. HMR_5965, encoded by SLC7A6 and SLC7A9 and SLC3A1. PMID 14770309, 14770310.
- histidine [cytosol] + Na+ [extracellular] + proline [extracellular] -> histidine [extracellular] + Na+ [cytosol] + proline [cytosol]. HMR_5880, encoded by SLC7A6. PMID 14770309, 14770310.
- histidine [extracellular] + valine [cytosol] -> histidine [cytosol] + valine [extracellular]. HMR_5967, encoded by SLC7A6 and SLC7A9 and SLC3A1. PMID 14770309, 14770310.
- histidine [cytosol] + Na+ [extracellular] + valine [extracellular] -> histidine [extracellular] + Na+ [cytosol] + valine [cytosol]. HMR_5890, encoded by SLC7A6. PMID 14770309, 14770310.
- histidine [extracellular] + threonine [cytosol] -> histidine [cytosol] + threonine [extracellular]. HMR_5968, encoded by SLC7A6 and SLC7A9 and SLC3A1. PMID 14770309, 14770310.
- histidine [cytosol] + Na+ [extracellular] + threonine [extracellular] -> histidine [extracellular] + Na+ [cytosol] + threonine [cytosol]. HMR_5895, encoded by SLC7A6. PMID 14770309, 14770310.
- histidine [extracellular] + homoserine [cytosol] -> histidine [cytosol] + homoserine [extracellular]. HMR_5969, encoded by SLC7A6 and SLC7A9 and SLC3A1. PMID 14770309, 14770310.
- histidine [cytosol] + isoleucine [extracellular] + Na+ [extracellular] -> histidine [extracellular] + isoleucine [cytosol] + Na+ [cytosol]. HMR_5905, encoded by SLC7A6. PMID 14770309, 14770310.
- histidine [extracellular] + isoleucine [cytosol] -> histidine [cytosol] + isoleucine [extracellular]. HMR_5970, encoded by SLC7A6 and SLC7A9 and SLC3A1. PMID 14770309, 14770310.
- H+ [cytosol] + histidine [cytosol] + ornithine [mitochondria] -> H+ [mitochondria] + histidine [mitochondria] + ornithine [cytosol]. HMR_6313, encoded by SLC25A15. PMID 14598172.
- histidine [mitochondria] + ornithine [cytosol] + H+ [inner mitochondria] -> H+ [mitochondria] + histidine [cytosol] + ornithine [mitochondria]. HMR_6314, encoded by SLC25A15. PMID 14598172.
- H+ [cytosol] + ornithine [mitochondria] -> H+ [mitochondria] + ornithine [cytosol]. HMR_5105, encoded by SLC25A15. PMID 14598172, 8132483.
- Na+ [extracellular] + ornithine [cytosol] + serine [extracellular] -> Na+ [cytosol] + ornithine [extracellular] + serine [cytosol]. HMR_5844, encoded by SLC7A6. PMID 14770309, 14770310.
- ornithine [extracellular] -> ornithine [cytosol]. HMR_5094, encoded by SLC7A2 or SLC7A3 or SLC38A4 or SLC7A1. PMID 14770310, 11004451, 15465786, 16082501, 17466261, 7718542, 10049700, 10072483, 10391915, 10574970, 11311135, 11389679, 11557028, 11564694, 11742812, 11827462, 12117417, 12824232, 14574404, 7690540, 9751058, 9759917, 12883891, 16288981, 1904693, 4424190, 6432599, 9868191.
- methionine [extracellular] + Na+ [extracellular] + ornithine [cytosol] -> methionine [cytosol] + Na+ [cytosol] + ornithine [extracellular]. HMR_5849, encoded by SLC7A6. PMID 14770309, 14770310.
- methionine [cytosol] + valine [extracellular] <-> methionine [extracellular] + valine [cytosol]. HMR_5519, encoded by SLC7A5. PMID 14770309, 14770310.
- methionine [cytosol] + threonine [extracellular] <-> methionine [extracellular] + threonine [cytosol]. HMR_5520, encoded by SLC7A5. PMID 14770309, 14770310.
- isoleucine [cytosol] + methionine [extracellular] <-> isoleucine [extracellular] + methionine [cytosol]. HMR_5522, encoded by SLC7A5. PMID 14770309, 14770310.
- isoleucine [cytosol] <-> isoleucine [extracellular]. HMR_5092, encoded by (SLC7A8 and SLC3A2) or SLC7A2 or SLC7A3 or SLC7A7 or SLC36A1 or SLC7A5 or SLC43A1 or SLC43A2 or SLC7A1. PMID 12930836, 16288981, 911815, 10049700, 10574970, 11389679, 11557028, 11564694, 12824232, 14574404.
- isoleucine [extracellular] + Na+ [extracellular] -> isoleucine [cytosol] + Na+ [cytosol]. HMR_5316, encoded by SLC6A19 or SLC6A15. PMID 12930836, 17322374.
- isoleucine [cytosol] + serine [extracellular] <-> isoleucine [extracellular] + serine [cytosol]. HMR_5511, encoded by SLC7A5. PMID 14770309, 14770310.
- isoleucine [cytosol] + tryptophan [extracellular] <-> isoleucine [extracellular] + tryptophan [cytosol]. HMR_5532, encoded by SLC7A5 or ABCA1. PMID 14770309, 14770310.
- isoleucine [cytosol] + phenylalanine [extracellular] <-> isoleucine [extracellular] + phenylalanine [cytosol]. HMR_5541, encoded by SLC7A5 or ABCA1. PMID 14770309, 14770310.
- isoleucine [cytosol] + tyrosine [extracellular] <-> isoleucine [extracellular] + tyrosine [cytosol]. HMR_5549, encoded by SLC7A5. PMID 14770309, 14770310.
- isoleucine [cytosol] + leucine [extracellular] <-> isoleucine [extracellular] + leucine [cytosol]. HMR_5562, encoded by SLC7A5. PMID 14770309, 14770310.
- isoleucine [cytosol] + proline [extracellular] <-> isoleucine [extracellular] + proline [cytosol]. HMR_5567, encoded by SLC7A5. PMID 14770309, 14770310.
- isoleucine [cytosol] + valine [extracellular] <-> isoleucine [extracellular] + valine [cytosol]. HMR_5574, encoded by SLC7A5. PMID 14770309, 14770310.
- isoleucine [cytosol] + threonine [extracellular] <-> isoleucine [extracellular] + threonine [cytosol]. HMR_5576, encoded by SLC7A5. PMID 14770309, 14770310.
- isoleucine [extracellular] + Na+ [extracellular] + serine [cytosol] -> isoleucine [cytosol] + Na+ [cytosol] + serine [extracellular]. HMR_5815, encoded by SLC7A6. PMID 14770309, 14770310.
- isoleucine [cytosol] + Na+ [extracellular] + serine [extracellular] -> isoleucine [extracellular] + Na+ [cytosol] + serine [cytosol]. HMR_5646, encoded by SLC7A6 or SLC7A5. PMID 14770309, 14770310.
- isoleucine [extracellular] + methionine [cytosol] + Na+ [extracellular] -> isoleucine [cytosol] + methionine [extracellular] + Na+ [cytosol]. HMR_5816, encoded by SLC7A6. PMID 14770309, 14770310.
- isoleucine [cytosol] + methionine [extracellular] + Na+ [extracellular] -> isoleucine [extracellular] + methionine [cytosol] + Na+ [cytosol]. HMR_5661, encoded by SLC7A6 or SLC7A5. PMID 14770309, 14770310.
- isoleucine [extracellular] + Na+ [extracellular] + tryptophan [cytosol] -> isoleucine [cytosol] + Na+ [cytosol] + tryptophan [extracellular]. HMR_5817, encoded by SLC7A6. PMID 14770309, 14770310.
- isoleucine [cytosol] + Na+ [extracellular] + tryptophan [extracellular] -> isoleucine [extracellular] + Na+ [cytosol] + tryptophan [cytosol]. HMR_5676, encoded by SLC7A6 or SLC7A5. PMID 14770309, 14770310.
- isoleucine [extracellular] + Na+ [extracellular] + phenylalanine [cytosol] -> isoleucine [cytosol] + Na+ [cytosol] + phenylalanine [extracellular]. HMR_5818, encoded by SLC7A6. PMID 14770309, 14770310.
- isoleucine [cytosol] + Na+ [extracellular] + phenylalanine [extracellular] -> isoleucine [extracellular] + Na+ [cytosol] + phenylalanine [cytosol]. HMR_5691, encoded by SLC7A6. PMID 14770309, 14770310.
- isoleucine [extracellular] + Na+ [extracellular] + tyrosine [cytosol] -> isoleucine [cytosol] + Na+ [cytosol] + tyrosine [extracellular]. HMR_5819, encoded by SLC7A6. PMID 14770309, 14770310.
- isoleucine [cytosol] + Na+ [extracellular] + tyrosine [extracellular] -> isoleucine [extracellular] + Na+ [cytosol] + tyrosine [cytosol]. HMR_5706, encoded by SLC7A6. PMID 14770309, 14770310.
- isoleucine [extracellular] + leucine [cytosol] + Na+ [extracellular] -> isoleucine [cytosol] + leucine [extracellular] + Na+ [cytosol]. HMR_5821, encoded by SLC7A6. PMID 14770309, 14770310.
- isoleucine [cytosol] + leucine [extracellular] + Na+ [extracellular] -> isoleucine [extracellular] + leucine [cytosol] + Na+ [cytosol]. HMR_5736, encoded by SLC7A6. PMID 14770309, 14770310.
- isoleucine [extracellular] + Na+ [extracellular] + proline [cytosol] -> isoleucine [cytosol] + Na+ [cytosol] + proline [extracellular]. HMR_5822, encoded by SLC7A6. PMID 14770309, 14770310.
- isoleucine [cytosol] + Na+ [extracellular] + proline [extracellular] -> isoleucine [extracellular] + Na+ [cytosol] + proline [cytosol]. HMR_5751, encoded by SLC7A6. PMID 14770309, 14770310.
- isoleucine [extracellular] + Na+ [extracellular] + valine [cytosol] -> isoleucine [cytosol] + Na+ [cytosol] + valine [extracellular]. HMR_5824, encoded by SLC7A6. PMID 14770309, 14770310.
- isoleucine [cytosol] + Na+ [extracellular] + valine [extracellular] -> isoleucine [extracellular] + Na+ [cytosol] + valine [cytosol]. HMR_5781, encoded by SLC7A6. PMID 14770309, 14770310.
- isoleucine [extracellular] + Na+ [extracellular] + threonine [cytosol] -> isoleucine [cytosol] + Na+ [cytosol] + threonine [extracellular]. HMR_5825, encoded by SLC7A6. PMID 14770309, 14770310.
- isoleucine [cytosol] + Na+ [extracellular] + threonine [extracellular] -> isoleucine [extracellular] + Na+ [cytosol] + threonine [cytosol]. HMR_5796, encoded by SLC7A6. PMID 14770309, 14770310.
- isoleucine [extracellular] + lysine [cytosol] + Na+ [extracellular] -> isoleucine [cytosol] + lysine [extracellular] + Na+ [cytosol]. HMR_5902, encoded by SLC7A6. PMID 14770309, 14770310.
- isoleucine [cytosol] + lysine [extracellular] -> isoleucine [extracellular] + lysine [cytosol]. HMR_5922, encoded by SLC7A6 and SLC7A9 and SLC3A1. PMID 14770309, 14770310.
- isoleucine [extracellular] + Na+ [extracellular] + ornithine [cytosol] -> isoleucine [cytosol] + Na+ [cytosol] + ornithine [extracellular]. HMR_5904, encoded by SLC7A6. PMID 14770309, 14770310.
- isoleucine [cytosol] + ornithine [extracellular] -> isoleucine [extracellular] + ornithine [cytosol]. HMR_5954, encoded by SLC7A6 and SLC7A9 and SLC3A1. PMID 14770309, 14770310.
- chloride [extracellular] + isoleucine [extracellular] + 2 Na+ [extracellular] -> chloride [cytosol] + isoleucine [cytosol] + 2 Na+ [cytosol]. HMR_9594, encoded by SLC6A9.
- isoleucine [cytosol] + H+ [inner mitochondria] -> H+ [mitochondria] + isoleucine [mitochondria]. HMR_5107, no gene assigned.
- isoleucine [cytosol] <-> isoleucine [mitochondria]. Transport of Isoleucine, Mitochondrial (EC 1.1.1.42), no gene assigned. PMID 11004451.
- chloride [extracellular] + isoleucine [extracellular] + Na+ [extracellular] -> chloride [cytosol] + isoleucine [cytosol] + Na+ [cytosol]. Iso-Leucine Transport by B0At3, encoded by SLC6A18 and CLTRN.
- Na+ [extracellular] + ornithine [cytosol] + tryptophan [extracellular] -> Na+ [cytosol] + ornithine [extracellular] + tryptophan [cytosol]. HMR_5854, encoded by SLC7A6. PMID 14770309, 14770310.
- ornithine [extracellular] + serine [cytosol] -> ornithine [cytosol] + serine [extracellular]. HMR_5942, encoded by SLC7A6 and SLC7A9 and SLC3A1. PMID 14770309, 14770310.
- Na+ [extracellular] + ornithine [cytosol] + phenylalanine [extracellular] -> Na+ [cytosol] + ornithine [extracellular] + phenylalanine [cytosol]. HMR_5859, encoded by SLC7A6. PMID 14770309, 14770310.
- methionine [cytosol] + ornithine [extracellular] -> methionine [extracellular] + ornithine [cytosol]. HMR_5943, encoded by SLC7A6 and SLC7A9 and SLC3A1. PMID 14770309, 14770310.
- methionine [extracellular] + Na+ [extracellular] + serine [cytosol] -> methionine [cytosol] + Na+ [cytosol] + serine [extracellular]. HMR_5650, encoded by SLC7A6 or SLC7A5. PMID 14770309, 14770310.
- methionine [cytosol] + Na+ [extracellular] + serine [extracellular] -> methionine [extracellular] + Na+ [cytosol] + serine [cytosol]. HMR_5635, encoded by SLC7A6 or SLC7A5. PMID 14770309, 14770310.
- methionine [extracellular] + Na+ [extracellular] + tryptophan [cytosol] -> methionine [cytosol] + Na+ [cytosol] + tryptophan [extracellular]. HMR_5651, encoded by SLC7A6 or SLC7A5. PMID 14770309, 14770310.
- methionine [cytosol] + Na+ [extracellular] + tryptophan [extracellular] -> methionine [extracellular] + Na+ [cytosol] + tryptophan [cytosol]. HMR_5666, encoded by SLC7A6 or SLC7A5. PMID 14770309, 14770310.
- methionine [extracellular] + Na+ [extracellular] + phenylalanine [cytosol] -> methionine [cytosol] + Na+ [cytosol] + phenylalanine [extracellular]. HMR_5652, encoded by SLC7A6 or SLC7A5. PMID 14770309, 14770310.
- methionine [cytosol] + Na+ [extracellular] + phenylalanine [extracellular] -> methionine [extracellular] + Na+ [cytosol] + phenylalanine [cytosol]. HMR_5681, encoded by SLC7A6. PMID 14770309, 14770310.
- methionine [extracellular] + Na+ [extracellular] + tyrosine [cytosol] -> methionine [cytosol] + Na+ [cytosol] + tyrosine [extracellular]. HMR_5653, encoded by SLC7A6 or SLC7A5. PMID 14770309, 14770310.
- methionine [cytosol] + Na+ [extracellular] + tyrosine [extracellular] -> methionine [extracellular] + Na+ [cytosol] + tyrosine [cytosol]. HMR_5696, encoded by SLC7A6. PMID 14770309, 14770310.
- leucine [cytosol] + methionine [extracellular] + Na+ [extracellular] -> leucine [extracellular] + methionine [cytosol] + Na+ [cytosol]. HMR_5655, encoded by SLC7A6 or SLC7A5. PMID 14770309, 14770310.
- leucine [extracellular] + Na+ [extracellular] + serine [cytosol] -> leucine [cytosol] + Na+ [cytosol] + serine [extracellular]. HMR_5725, encoded by SLC7A6. PMID 14770309, 14770310.
- leucine [cytosol] + Na+ [extracellular] + serine [extracellular] -> leucine [extracellular] + Na+ [cytosol] + serine [cytosol]. HMR_5640, encoded by SLC7A6 or SLC7A5. PMID 14770309, 14770310.
- leucine [extracellular] + methionine [cytosol] + Na+ [extracellular] -> leucine [cytosol] + methionine [extracellular] + Na+ [cytosol]. HMR_5726, encoded by SLC7A6. PMID 14770309, 14770310.
- leucine [cytosol] + Na+ [extracellular] + tryptophan [extracellular] -> leucine [extracellular] + Na+ [cytosol] + tryptophan [cytosol]. HMR_5670, encoded by SLC7A6 or SLC7A5. PMID 14770309, 14770310.
- leucine [extracellular] + Na+ [extracellular] + tryptophan [cytosol] -> leucine [cytosol] + Na+ [cytosol] + tryptophan [extracellular]. HMR_5727, encoded by SLC7A6. PMID 14770309, 14770310.
- leucine [cytosol] + Na+ [extracellular] + phenylalanine [extracellular] -> leucine [extracellular] + Na+ [cytosol] + phenylalanine [cytosol]. HMR_5685, encoded by SLC7A6. PMID 14770309, 14770310.
- leucine [extracellular] + Na+ [extracellular] + phenylalanine [cytosol] -> leucine [cytosol] + Na+ [cytosol] + phenylalanine [extracellular]. HMR_5728, encoded by SLC7A6. PMID 14770309, 14770310.
- leucine [cytosol] + Na+ [extracellular] + tyrosine [extracellular] -> leucine [extracellular] + Na+ [cytosol] + tyrosine [cytosol]. HMR_5700, encoded by SLC7A6. PMID 14770309, 14770310.
- leucine [extracellular] + Na+ [extracellular] + tyrosine [cytosol] -> leucine [cytosol] + Na+ [cytosol] + tyrosine [extracellular]. HMR_5729, encoded by SLC7A6. PMID 14770309, 14770310.
- leucine [cytosol] + Na+ [extracellular] + proline [extracellular] -> leucine [extracellular] + Na+ [cytosol] + proline [cytosol]. HMR_5746, encoded by SLC7A6. PMID 14770309, 14770310.
- leucine [extracellular] + Na+ [extracellular] + proline [cytosol] -> leucine [cytosol] + Na+ [cytosol] + proline [extracellular]. HMR_5731, encoded by SLC7A6. PMID 14770309, 14770310.
- leucine [cytosol] + Na+ [extracellular] + valine [extracellular] -> leucine [extracellular] + Na+ [cytosol] + valine [cytosol]. HMR_5776, encoded by SLC7A6. PMID 14770309, 14770310.
- leucine [extracellular] + Na+ [extracellular] + valine [cytosol] -> leucine [cytosol] + Na+ [cytosol] + valine [extracellular]. HMR_5733, encoded by SLC7A6. PMID 14770309, 14770310.
- leucine [cytosol] + Na+ [extracellular] + threonine [extracellular] -> leucine [extracellular] + Na+ [cytosol] + threonine [cytosol]. HMR_5791, encoded by SLC7A6. PMID 14770309, 14770310.
- leucine [extracellular] + Na+ [extracellular] + threonine [cytosol] -> leucine [cytosol] + Na+ [cytosol] + threonine [extracellular]. HMR_5734, encoded by SLC7A6. PMID 14770309, 14770310.
- leucine [cytosol] + lysine [extracellular] -> leucine [extracellular] + lysine [cytosol]. HMR_5916, encoded by SLC7A6 and SLC7A9 and SLC3A1. PMID 14770309, 14770310.
- leucine [extracellular] + lysine [cytosol] + Na+ [extracellular] -> leucine [cytosol] + lysine [extracellular] + Na+ [cytosol]. HMR_5872, encoded by SLC7A6. PMID 14770309, 14770310.
- leucine [cytosol] + ornithine [extracellular] -> leucine [extracellular] + ornithine [cytosol]. HMR_5948, encoded by SLC7A6 and SLC7A9 and SLC3A1. PMID 14770309, 14770310.
- leucine [extracellular] + Na+ [extracellular] + ornithine [cytosol] -> leucine [cytosol] + Na+ [cytosol] + ornithine [extracellular]. HMR_5874, encoded by SLC7A6. PMID 14770309, 14770310.
- leucine [cytosol] + H+ [inner mitochondria] -> H+ [mitochondria] + leucine [mitochondria]. HMR_5109, no gene assigned.
- leucine [cytosol] <-> leucine [mitochondria]. Transport of L-Leucine, Mitochondrial (EC 1.1.1.28), no gene assigned. PMID 11004451.
- L-dopa [extracellular] + leucine [cytosol] -> L-dopa [cytosol] + leucine [extracellular]. Transport of 3, 4-Dihydroxy-L-Phenylalanine by Lat1 in Association with 4F2Hc, Across the Apical Surface of the Membranes, encoded by SLC7A5 and SLC3A2. PMID 19035290, 12634921, 11901210.
- L-dopa [cytosol] <-> L-dopa [extracellular]. HMR_8081, encoded by SLC16A10.
- chloride [extracellular] + leucine [extracellular] + 2 Na+ [extracellular] -> chloride [cytosol] + leucine [cytosol] + 2 Na+ [cytosol]. HMR_9595, encoded by SLC6A9.
- cystine [extracellular] + leucine [cytosol] -> cystine [cytosol] + leucine [extracellular]. Transport of L-Cystine in Exchange of L-Leucine by B0, +At Transporter, encoded by SLC7A9 and SLC3A1. PMID 10958334, 19184091, 18195088, 11546643.
- leucine [cytosol] + kynurenine [extracellular] <-> kynurenine [cytosol] + leucine [extracellular]. Transport of L-Kynurenine (EC 5.1.3.1), encoded by SLC43A1.
- kynurenine [extracellular] <-> kynurenine [cytosol]. Transport of L-Kynurenine, encoded by SLC43A1 or SLC43A2.
- phenylalanine [cytosol] + kynurenine [extracellular] <-> kynurenine [cytosol] + phenylalanine [extracellular]. Transport of L-Kynurenine, encoded by SLC7A8.
- phenylalanine [cytosol] <-> phenylalanine [extracellular]. HMR_5082, encoded by (SLC7A8 and SLC3A2) or SLC7A2 or SLC7A3 or SLC7A7 or SLC36A1 or SLC7A5 or SLC43A1 or SLC43A2 or SLC16A10 or SLC7A1. PMID 12930836, 16288981, 911815, 10049700, 10574970, 11389679, 11557028, 11564694, 12824232, 14574404.
- Na+ [extracellular] + phenylalanine [extracellular] -> Na+ [cytosol] + phenylalanine [cytosol]. HMR_5319, encoded by SLC7A2 or SLC7A3 or SLC38A1 or SLC6A19 or SLC38A2 or SLC38A4 or SLC7A1.
- phenylalanine [cytosol] + serine [extracellular] <-> phenylalanine [extracellular] + serine [cytosol]. HMR_5502, encoded by SLC7A5. PMID 14770309, 14770310.
- phenylalanine [cytosol] + tryptophan [extracellular] <-> phenylalanine [extracellular] + tryptophan [cytosol]. HMR_5523, encoded by SLC7A5. PMID 14770309, 14770310.
- phenylalanine [cytosol] + tyrosine [extracellular] <-> phenylalanine [extracellular] + tyrosine [cytosol]. HMR_5533, encoded by SLC7A5 or ABCA1. PMID 14770309, 14770310.
- phenylalanine [cytosol] + proline [extracellular] <-> phenylalanine [extracellular] + proline [cytosol]. HMR_5536, encoded by SLC7A5 or ABCA1. PMID 14770309, 14770310.
- phenylalanine [cytosol] + valine [extracellular] <-> phenylalanine [extracellular] + valine [cytosol]. HMR_5538, encoded by SLC7A5 or ABCA1. PMID 14770309, 14770310.
- phenylalanine [cytosol] + threonine [extracellular] <-> phenylalanine [extracellular] + threonine [cytosol]. HMR_5539, encoded by SLC7A5 or ABCA1. PMID 14770309, 14770310.
- Na+ [extracellular] + phenylalanine [extracellular] + serine [cytosol] -> Na+ [cytosol] + phenylalanine [cytosol] + serine [extracellular]. HMR_5680, encoded by SLC7A6. PMID 14770309, 14770310.
- Na+ [extracellular] + phenylalanine [cytosol] + serine [extracellular] -> Na+ [cytosol] + phenylalanine [extracellular] + serine [cytosol]. HMR_5637, encoded by SLC7A6 or SLC7A5. PMID 14770309, 14770310.
- Na+ [extracellular] + phenylalanine [extracellular] + tryptophan [cytosol] -> Na+ [cytosol] + phenylalanine [cytosol] + tryptophan [extracellular]. HMR_5682, encoded by SLC7A6. PMID 14770309, 14770310.
- Na+ [extracellular] + phenylalanine [cytosol] + tryptophan [extracellular] -> Na+ [cytosol] + phenylalanine [extracellular] + tryptophan [cytosol]. HMR_5667, encoded by SLC7A6 or SLC7A5. PMID 14770309, 14770310.
- Na+ [extracellular] + phenylalanine [extracellular] + tyrosine [cytosol] -> Na+ [cytosol] + phenylalanine [cytosol] + tyrosine [extracellular]. HMR_5683, encoded by SLC7A6. PMID 14770309, 14770310.
- Na+ [extracellular] + phenylalanine [cytosol] + tyrosine [extracellular] -> Na+ [cytosol] + phenylalanine [extracellular] + tyrosine [cytosol]. HMR_5698, encoded by SLC7A6. PMID 14770309, 14770310.
- Na+ [extracellular] + phenylalanine [extracellular] + proline [cytosol] -> Na+ [cytosol] + phenylalanine [cytosol] + proline [extracellular]. HMR_5686, encoded by SLC7A6. PMID 14770309, 14770310.
- Na+ [extracellular] + phenylalanine [cytosol] + proline [extracellular] -> Na+ [cytosol] + phenylalanine [extracellular] + proline [cytosol]. HMR_5743, encoded by SLC7A6. PMID 14770309, 14770310.
- Na+ [extracellular] + phenylalanine [extracellular] + valine [cytosol] -> Na+ [cytosol] + phenylalanine [cytosol] + valine [extracellular]. HMR_5688, encoded by SLC7A6. PMID 14770309, 14770310.
- Na+ [extracellular] + phenylalanine [cytosol] + valine [extracellular] -> Na+ [cytosol] + phenylalanine [extracellular] + valine [cytosol]. HMR_5773, encoded by SLC7A6. PMID 14770309, 14770310.
- Na+ [extracellular] + phenylalanine [extracellular] + threonine [cytosol] -> Na+ [cytosol] + phenylalanine [cytosol] + threonine [extracellular]. HMR_5689, encoded by SLC7A6. PMID 14770309, 14770310.
- Na+ [extracellular] + phenylalanine [cytosol] + threonine [extracellular] -> Na+ [cytosol] + phenylalanine [extracellular] + threonine [cytosol]. HMR_5788, encoded by SLC7A6. PMID 14770309, 14770310.
- lysine [cytosol] + Na+ [extracellular] + phenylalanine [extracellular] -> lysine [extracellular] + Na+ [cytosol] + phenylalanine [cytosol]. HMR_5857, encoded by SLC7A6. PMID 14770309, 14770310.
- lysine [extracellular] + serine [cytosol] -> lysine [cytosol] + serine [extracellular]. HMR_5910, encoded by SLC7A6 and SLC7A9 and SLC3A1. PMID 14770309, 14770310.
- lysine [cytosol] + Na+ [extracellular] + serine [extracellular] -> lysine [extracellular] + Na+ [cytosol] + serine [cytosol]. HMR_5842, encoded by SLC7A6 or SLC7A7 or SLC3A1. PMID 14770309, 14770310.
- lysine [extracellular] + methionine [cytosol] -> lysine [cytosol] + methionine [extracellular]. HMR_5911, encoded by SLC7A6 and SLC7A9 and SLC3A1. PMID 14770309, 14770310.
- lysine [cytosol] + methionine [extracellular] + Na+ [extracellular] -> lysine [extracellular] + methionine [cytosol] + Na+ [cytosol]. HMR_5847, encoded by SLC7A6. PMID 14770309, 14770310.
- lysine [extracellular] + tryptophan [cytosol] -> lysine [cytosol] + tryptophan [extracellular]. HMR_5912, encoded by SLC7A6 and SLC7A9 and SLC3A1. PMID 14770309, 14770310.
- lysine [cytosol] + Na+ [extracellular] + tryptophan [extracellular] -> lysine [extracellular] + Na+ [cytosol] + tryptophan [cytosol]. HMR_5852, encoded by SLC7A6. PMID 14770309, 14770310.
- lysine [extracellular] + phenylalanine [cytosol] -> lysine [cytosol] + phenylalanine [extracellular]. HMR_5913, encoded by SLC7A6 and SLC7A9 and SLC3A1. PMID 14770309, 14770310.
- lysine [cytosol] + Na+ [extracellular] + tyrosine [extracellular] -> lysine [extracellular] + Na+ [cytosol] + tyrosine [cytosol]. HMR_5862, encoded by SLC7A6. PMID 14770309, 14770310.
- lysine [extracellular] + tyrosine [cytosol] -> lysine [cytosol] + tyrosine [extracellular]. HMR_5914, encoded by SLC7A6 and SLC7A9 and SLC3A1. PMID 14770309, 14770310.
- lysine [cytosol] + Na+ [extracellular] + proline [extracellular] -> lysine [extracellular] + Na+ [cytosol] + proline [cytosol]. HMR_5877, encoded by SLC7A6. PMID 14770309, 14770310.
- lysine [extracellular] + proline [cytosol] -> lysine [cytosol] + proline [extracellular]. HMR_5917, encoded by SLC7A6 and SLC7A9 and SLC3A1. PMID 14770309, 14770310.
- lysine [cytosol] + Na+ [extracellular] + valine [extracellular] -> lysine [extracellular] + Na+ [cytosol] + valine [cytosol]. HMR_5887, encoded by SLC7A6. PMID 14770309, 14770310.
- lysine [extracellular] + valine [cytosol] -> lysine [cytosol] + valine [extracellular]. HMR_5919, encoded by SLC7A6 and SLC7A9 and SLC3A1. PMID 14770309, 14770310.
- lysine [cytosol] + Na+ [extracellular] + threonine [extracellular] -> lysine [extracellular] + Na+ [cytosol] + threonine [cytosol]. HMR_5892, encoded by SLC7A6. PMID 14770309, 14770310.
- lysine [extracellular] + threonine [cytosol] -> lysine [cytosol] + threonine [extracellular]. HMR_5920, encoded by SLC7A6 and SLC7A9 and SLC3A1. PMID 14770309, 14770310.
- lysine [cytosol] + ornithine [mitochondria] + H+ [inner mitochondria] -> H+ [mitochondria] + lysine [mitochondria] + ornithine [cytosol]. HMR_6302, encoded by SLC25A15. PMID 14598172.
- lysine [mitochondria] + ornithine [cytosol] + H+ [inner mitochondria] -> H+ [mitochondria] + lysine [cytosol] + ornithine [mitochondria]. HMR_6301, encoded by SLC25A15. PMID 14598172.
- lysine [cytosol] -> lysine [peroxisome]. HMR_8016, no gene assigned.
- lysine [cytosol] <-> lysine [nucleus]. HMR_8918, no gene assigned.
- citrulline [cytosol] + H+ [cytosol] + ornithine [mitochondria] -> citrulline [mitochondria] + H+ [mitochondria] + ornithine [cytosol]. HMR_6318, encoded by SLC25A15. PMID 14598172.
- citrulline [mitochondria] + ornithine [cytosol] + H+ [inner mitochondria] -> citrulline [cytosol] + H+ [mitochondria] + ornithine [mitochondria]. HMR_6317, encoded by SLC25A15. PMID 14598172.
- citrulline [cytosol] <-> citrulline [Golgi apparatus]. HMR_7759, encoded by SFXN3.
- citrulline [mitochondria] <-> citrulline [cytosol]. Citrulline Mitochondrial Transport via Proton Antiport (EC 3.2.1.14), encoded by SLC25A15. PMID 14598172.
- citrulline [mitochondria] + H+ [inner mitochondria] -> citrulline [cytosol] + H+ [mitochondria]. HMR_6327, encoded by SLC25A15. PMID 14598172, 8132483.
- Na+ [extracellular] + ornithine [cytosol] + tyrosine [extracellular] -> Na+ [cytosol] + ornithine [extracellular] + tyrosine [cytosol]. HMR_5864, encoded by SLC7A6. PMID 14770309, 14770310.
- ornithine [extracellular] + tryptophan [cytosol] -> ornithine [cytosol] + tryptophan [extracellular]. HMR_5944, encoded by SLC7A6 and SLC7A9 and SLC3A1. PMID 14770309, 14770310.
- Na+ [extracellular] + ornithine [cytosol] + proline [extracellular] -> Na+ [cytosol] + ornithine [extracellular] + proline [cytosol]. HMR_5879, encoded by SLC7A6. PMID 14770309, 14770310.
- ornithine [extracellular] + phenylalanine [cytosol] -> ornithine [cytosol] + phenylalanine [extracellular]. HMR_5945, encoded by SLC7A6 and SLC7A9 and SLC3A1. PMID 14770309, 14770310.
- Na+ [extracellular] + ornithine [cytosol] + valine [extracellular] -> Na+ [cytosol] + ornithine [extracellular] + valine [cytosol]. HMR_5889, encoded by SLC7A6. PMID 14770309, 14770310.
- ornithine [extracellular] + tyrosine [cytosol] -> ornithine [cytosol] + tyrosine [extracellular]. HMR_5946, encoded by SLC7A6 and SLC7A9 and SLC3A1. PMID 14770309, 14770310.
- Na+ [extracellular] + ornithine [cytosol] + threonine [extracellular] -> Na+ [cytosol] + ornithine [extracellular] + threonine [cytosol]. HMR_5894, encoded by SLC7A6. PMID 14770309, 14770310.
- ornithine [extracellular] + proline [cytosol] -> ornithine [cytosol] + proline [extracellular]. HMR_5949, encoded by SLC7A6 and SLC7A9 and SLC3A1. PMID 14770309, 14770310.
- proline [cytosol] + tryptophan [extracellular] <-> proline [extracellular] + tryptophan [cytosol]. HMR_5527, encoded by SLC7A5 or ABCA1. PMID 14770309, 14770310.
- proline [cytosol] + tyrosine [extracellular] <-> proline [extracellular] + tyrosine [cytosol]. HMR_5544, encoded by SLC7A5. PMID 14770309, 14770310.
- proline [cytosol] + valine [extracellular] <-> proline [extracellular] + valine [cytosol]. HMR_5564, encoded by SLC7A5. PMID 14770309, 14770310.
- proline [cytosol] + threonine [extracellular] <-> proline [extracellular] + threonine [cytosol]. HMR_5565, encoded by SLC7A5. PMID 14770309, 14770310.
- Na+ [extracellular] + proline [extracellular] + serine [cytosol] -> Na+ [cytosol] + proline [cytosol] + serine [extracellular]. HMR_5740, encoded by SLC7A6. PMID 14770309, 14770310.
- Na+ [extracellular] + proline [cytosol] + serine [extracellular] -> Na+ [cytosol] + proline [extracellular] + serine [cytosol]. HMR_5641, encoded by SLC7A6 or SLC7A5. PMID 14770309, 14770310.
- methionine [cytosol] + Na+ [extracellular] + proline [extracellular] -> methionine [extracellular] + Na+ [cytosol] + proline [cytosol]. HMR_5741, encoded by SLC7A6. PMID 14770309, 14770310.
- methionine [extracellular] + Na+ [extracellular] + proline [cytosol] -> methionine [cytosol] + Na+ [cytosol] + proline [extracellular]. HMR_5656, encoded by SLC7A6 or SLC7A5. PMID 14770309, 14770310.
- methionine [cytosol] + Na+ [extracellular] + valine [extracellular] -> methionine [extracellular] + Na+ [cytosol] + valine [cytosol]. HMR_5771, encoded by SLC7A6. PMID 14770309, 14770310.
- methionine [extracellular] + Na+ [extracellular] + valine [cytosol] -> methionine [cytosol] + Na+ [cytosol] + valine [extracellular]. HMR_5658, encoded by SLC7A6 or SLC7A5. PMID 14770309, 14770310.
- methionine [cytosol] + Na+ [extracellular] + threonine [extracellular] -> methionine [extracellular] + Na+ [cytosol] + threonine [cytosol]. HMR_5786, encoded by SLC7A6. PMID 14770309, 14770310.

Subsystem: Transport reactions